RNA biosynthesis (part 1 of 2)
Salvia bowleyana, MapMan bin assignment (PLAZA 5.0)

Identifier: 15
Child terms with annotated genes: RNA biosynthesis > DNA-dependent RNA polymerase (Pol) complexes (30); RNA biosynthesis > RNA polymerase I-dependent transcription (7); RNA biosynthesis > RNA polymerase II-dependent transcription (150); RNA biosynthesis > RNA polymerase III-dependent transcription (18); RNA biosynthesis > transcriptional regulation (1622); RNA biosynthesis > organelle machinery (96)

RNA biosynthesis > DNA-dependent RNA polymerase (Pol) complexes (30):
- SalBow1G5086
- SalBow1G8446
- SalBow2G0615
- SalBow2G1684
- SalBow2G2782
- SalBow3G0479
- SalBow3G4220
- SalBow4G1891
- SalBow5G3376
- SalBow5G5050
- SalBow5G5531
- SalBow6G0619
- SalBow6G1256
- SalBow6G1313
- SalBow6G1409
- SalBow6G2362
- SalBow6G3444
- SalBow6G3689
- SalBow6G4049
- SalBow6G4505
- SalBow6G4737
- SalBow7G3230
- SalBow7G3779
- SalBow7G3828
- SalBow7G4708
- SalBow8G2167
- SalBow8G3221
- SalBow8G3680
- SalBow8G4163
- SalBow8G5548

RNA biosynthesis > RNA polymerase I-dependent transcription (7):
- SalBow1G3615
- SalBow1G4613
- SalBow2G0170
- SalBow6G2487
- SalBow6G4532
- SalBow7G0297
- SalBow7G2073

RNA biosynthesis > RNA polymerase II-dependent transcription (150):
- SalBow3G1557
- SalBow1G3588
- SalBow3G0169
- SalBow1G3465
- SalBow8G3593
- SalBow8G2127
- SalBow1G4470
- SalBow8G5488
- SalBow6G2218
- SalBow5G4682
- SalBow6G4477
- SalBow6G3565
- SalBow8G4318
- SalBow7G3475
- SalBow6G7020
- SalBow2G1772
- SalBow3G0147
- SalBow3G4568
- SalBow6G4582
- SalBow1G3590
- SalBow3G0963
- SalBow1G1231
- SalBow8G3527
- SalBow5G4137
- SalBow6G4393
- SalBow6G1117
- SalBow8G2039
- SalBow6G5468
- SalBow6G5789
- SalBow4G1287
- SalBow8G0640
- SalBow4G0920
- SalBow3G2709
- SalBow8G0447
- SalBow4G1233
- SalBow6G3832
- SalBow8G4232
- SalBow6G3750
- SalBow7G3942
- SalBow6G5403
- SalBow3G1042
- SalBow7G4596
- SalBow1G5824
- SalBow6G7108
- SalBow6G3336
- SalBow6G3158
- SalBow5G3383
- SalBow5G5272
- SalBow6G4763
- SalBow1G1444
- SalBow2G2440
- SalBow7G1480
- SalBow1G0607
- SalBow1G2567
- SalBow4G2991
- SalBow5G1500
- SalBow6G5073
- SalBow4G3146
- SalBow1G7018
- SalBow5G2552
- SalBow4G2455
- SalBow3G4092
- SalBow5G1942
- SalBow5G2014
- SalBow8G3768
- SalBow1G4409
- SalBow2G3503
- SalBow6G2030
- SalBow2G2523
- SalBow2G2908
- SalBow6G4596
- SalBow1G4213
- SalBow6G2849
- SalBow7G3618
- SalBow8G1535
- SalBow2G2452
- SalBow3G1513
- SalBow2G2095
- SalBow3G3405
- SalBow2G2467
- SalBow8G0577
- SalBow3G2137
- SalBow4G3014
- SalBow1G6715
- SalBow8G3553
- SalBow5G3116
- SalBow7G1269
- SalBow6G1458
- SalBow6G2845
- SalBow6G5302
- SalBow2G0155
- SalBow1G1006
- SalBow5G4794
- SalBow7G0824
- SalBow6G6939
- SalBow6G2437
- SalBow8G1653
- SalBow2G3427
- SalBow3G1925
- SalBow1G6014
- SalBow3G1655
- SalBow1G5780
- SalBow7G1491
- SalBow7G3305
- SalBow8G1470
- SalBow2G2000
- SalBow2G1681
- SalBow6G6030
- SalBow6G6037
- SalBow6G3197
- SalBow1G6445
- SalBow2G0368
- SalBow8G2488
- SalBow7G1193
- SalBow1G3922
- SalBow1G1471
- SalBow1G8605
- SalBow3G0060
- SalBow6G6581
- SalBow8G2682
- SalBow7G2351
- SalBow1G4424
- SalBow8G5272
- SalBow8G3648
- SalBow6G3200
- SalBow6G2027
- SalBow3G0912
- SalBow3G3202
- SalBow6G3994
- SalBow3G1624
- SalBow5G0282
- SalBow2G0655
- SalBow7G0803
- SalBow5G0904
- SalBow8G5259
- SalBow1G2566
- SalBow3G1159
- SalBow1G7393
- SalBow1G5101
- SalBow7G4400
- SalBow5G2731
- SalBow3G2512
- SalBow7G4808
- SalBow6G5818
- SalBow4G1053
- SalBow5G4670
- SalBow7G1071
- SalBow6G0079
- SalBow4G0159
- SalBow4G2265

RNA biosynthesis > RNA polymerase III-dependent transcription (18):
- SalBow1G2445
- SalBow1G2551
- SalBow1G3093
- SalBow1G3749
- SalBow1G5895
- SalBow2G1241
- SalBow2G2359
- SalBow2G3180
- SalBow2G3503
- SalBow5G1511
- SalBow5G1547
- SalBow6G3192
- SalBow6G3197
- SalBow6G4317
- SalBow6G7155
- SalBow7G2370
- SalBow7G3564
- SalBow8G2598

RNA biosynthesis > transcriptional regulation (1622):
SalBow1G0094, SalBow1G0106, SalBow1G0267, SalBow1G0329, SalBow1G0332, SalBow1G0450, SalBow1G0479, SalBow1G0519, SalBow1G0558, SalBow1G0561, SalBow1G0608, SalBow1G0623, SalBow1G0655, SalBow1G0676, SalBow1G0688, SalBow1G0844, SalBow1G0878, SalBow1G0910, SalBow1G0931, SalBow1G0944, SalBow1G0973, SalBow1G0991, SalBow1G1027, SalBow1G1234, SalBow1G1240,
SalBow1G1429, SalBow1G1442, SalBow1G1573, SalBow1G1641, SalBow1G1651, SalBow1G1702, SalBow1G1745, SalBow1G1764, SalBow1G1803, SalBow1G1920, SalBow1G1922, SalBow1G1933, SalBow1G1980, SalBow1G1997, SalBow1G2053, SalBow1G2119, SalBow1G2144, SalBow1G2186, SalBow1G2192, SalBow1G2242, SalBow1G2292, SalBow1G2326, SalBow1G2339, SalBow1G2410, SalBow1G2574,
SalBow1G2586, SalBow1G2623, SalBow1G2641, SalBow1G2955, SalBow1G2986, SalBow1G3052, SalBow1G3091, SalBow1G3130, SalBow1G3265, SalBow1G3291, SalBow1G3401, SalBow1G3417, SalBow1G3433, SalBow1G3477, SalBow1G3516, SalBow1G3520, SalBow1G3555, SalBow1G3556, SalBow1G3571, SalBow1G3647, SalBow1G3695, SalBow1G3700, SalBow1G3810, SalBow1G3837, SalBow1G3862,
SalBow1G3867, SalBow1G3898, SalBow1G3901, SalBow1G3904, SalBow1G3914, SalBow1G3969, SalBow1G3980, SalBow1G4104, SalBow1G4135, SalBow1G4212, SalBow1G4225, SalBow1G4383, SalBow1G4402, SalBow1G4423, SalBow1G4435, SalBow1G4443, SalBow1G4473, SalBow1G4488, SalBow1G4491, SalBow1G4507, SalBow1G4508, SalBow1G4514, SalBow1G4536, SalBow1G4546, SalBow1G4624,
SalBow1G4625, SalBow1G4638, SalBow1G4698, SalBow1G4729, SalBow1G4734, SalBow1G4757, SalBow1G4845, SalBow1G4935, SalBow1G4955, SalBow1G5014, SalBow1G5080, SalBow1G5089, SalBow1G5126, SalBow1G5158, SalBow1G5183, SalBow1G5196, SalBow1G5272, SalBow1G5302, SalBow1G5310, SalBow1G5337, SalBow1G5375, SalBow1G5412, SalBow1G5446, SalBow1G5471, SalBow1G5480,
SalBow1G5507, SalBow1G5711, SalBow1G5717, SalBow1G5730, SalBow1G5744, SalBow1G5800, SalBow1G5802, SalBow1G5841, SalBow1G5932, SalBow1G5972, SalBow1G5985, SalBow1G6017, SalBow1G6166, SalBow1G6188, SalBow1G6241, SalBow1G6252, SalBow1G6253, SalBow1G6284, SalBow1G6393, SalBow1G6397, SalBow1G6503, SalBow1G6574, SalBow1G6613, SalBow1G6668, SalBow1G6695,
SalBow1G6847, SalBow1G6852, SalBow1G6916, SalBow1G6975, SalBow1G7169, SalBow1G7256, SalBow1G7269, SalBow1G7311, SalBow1G7370, SalBow1G7375, SalBow1G7414, SalBow1G7512, SalBow1G7608, SalBow1G7659, SalBow1G7672, SalBow1G7755, SalBow1G7772, SalBow1G7808, SalBow1G7834, SalBow1G7885, SalBow1G7912, SalBow1G7974, SalBow1G7982, SalBow1G8038, SalBow1G8039,
SalBow1G8040, SalBow1G8056, SalBow1G8171, SalBow1G8259, SalBow1G8352, SalBow1G8373, SalBow1G8428, SalBow1G8441, SalBow1G8475, SalBow1G8485, SalBow1G8486, SalBow1G8522, SalBow1G8527, SalBow1G8537, SalBow1G8588, SalBow1G8721, SalBow2G0052, SalBow2G0059, SalBow2G0072, SalBow2G0127, SalBow2G0138, SalBow2G0150, SalBow2G0162, SalBow2G0176, SalBow2G0223,
SalBow2G0225, SalBow2G0299, SalBow2G0325, SalBow2G0344, SalBow2G0356, SalBow2G0358, SalBow2G0359, SalBow2G0362, SalBow2G0367, SalBow2G0404, SalBow2G0485, SalBow2G0500, SalBow2G0542, SalBow2G0548, SalBow2G0553, SalBow2G0560, SalBow2G0569, SalBow2G0575, SalBow2G0626, SalBow2G0669, SalBow2G0679, SalBow2G0739, SalBow2G0747, SalBow2G0756, SalBow2G0759,
SalBow2G0765, SalBow2G0783, SalBow2G0832, SalBow2G0847, SalBow2G0867, SalBow2G0890, SalBow2G0914, SalBow2G1047, SalBow2G1053, SalBow2G1059, SalBow2G1091, SalBow2G1116, SalBow2G1128, SalBow2G1162, SalBow2G1171, SalBow2G1175, SalBow2G1177, SalBow2G1209, SalBow2G1230, SalBow2G1271, SalBow2G1361, SalBow2G1372, SalBow2G1409, SalBow2G1478, SalBow2G1528,
SalBow2G1529, SalBow2G1562, SalBow2G1600, SalBow2G1630, SalBow2G1668, SalBow2G1675, SalBow2G1685, SalBow2G1715, SalBow2G1717, SalBow2G1741, SalBow2G1774, SalBow2G1812, SalBow2G1823, SalBow2G1838, SalBow2G1882, SalBow2G1911, SalBow2G1932, SalBow2G1953, SalBow2G1956, SalBow2G1979, SalBow2G1993, SalBow2G2021, SalBow2G2022, SalBow2G2078, SalBow2G2111,
SalBow2G2117, SalBow2G2148, SalBow2G2161, SalBow2G2209, SalBow2G2286, SalBow2G2376, SalBow2G2383, SalBow2G2408, SalBow2G2417, SalBow2G2591, SalBow2G2605, SalBow2G2661, SalBow2G2683, SalBow2G2723, SalBow2G2739, SalBow2G2753, SalBow2G2861, SalBow2G2864, SalBow2G2917, SalBow2G2930, SalBow2G2935, SalBow2G2988, SalBow2G2994, SalBow2G2997, SalBow2G3004,
SalBow2G3006, SalBow2G3068, SalBow2G3107, SalBow2G3113, SalBow2G3121, SalBow2G3123, SalBow2G3136, SalBow2G3144, SalBow2G3187, SalBow2G3204, SalBow2G3230, SalBow2G3266, SalBow2G3272, SalBow2G3281, SalBow2G3330, SalBow2G3341, SalBow2G3388, SalBow2G3453, SalBow2G3481, SalBow2G3515, SalBow2G3532, SalBow2G3569, SalBow2G3575, SalBow2G3592, SalBow3G0034,
SalBow3G0059, SalBow3G0062, SalBow3G0065, SalBow3G0068, SalBow3G0111, SalBow3G0125, SalBow3G0129, SalBow3G0130, SalBow3G0139, SalBow3G0149, SalBow3G0262, SalBow3G0278, SalBow3G0282, SalBow3G0289, SalBow3G0302, SalBow3G0303, SalBow3G0315, SalBow3G0316, SalBow3G0322, SalBow3G0334, SalBow3G0346, SalBow3G0357, SalBow3G0369, SalBow3G0443, SalBow3G0451,
SalBow3G0458, SalBow3G0489, SalBow3G0521, SalBow3G0529, SalBow3G0534, SalBow3G0583, SalBow3G0604, SalBow3G0605, SalBow3G0638, SalBow3G0754, SalBow3G0799, SalBow3G0835, SalBow3G0890, SalBow3G0905, SalBow3G0906, SalBow3G0939, SalBow3G0956, SalBow3G0958, SalBow3G0972, SalBow3G1019, SalBow3G1132, SalBow3G1133, SalBow3G1164, SalBow3G1197, SalBow3G1229,
SalBow3G1252, SalBow3G1326, SalBow3G1327, SalBow3G1328, SalBow3G1335, SalBow3G1409, SalBow3G1415, SalBow3G1419, SalBow3G1427, SalBow3G1477, SalBow3G1506, SalBow3G1593, SalBow3G1610, SalBow3G1622, SalBow3G1630, SalBow3G1641, SalBow3G1662, SalBow3G1663, SalBow3G1689, SalBow3G1698, SalBow3G1700, SalBow3G1780, SalBow3G1784, SalBow3G1825, SalBow3G1835,
SalBow3G1840, SalBow3G1867, SalBow3G1884, SalBow3G1890, SalBow3G1911, SalBow3G1929, SalBow3G1975, SalBow3G1984, SalBow3G2021, SalBow3G2101, SalBow3G2107, SalBow3G2108, SalBow3G2109, SalBow3G2124, SalBow3G2129, SalBow3G2147, SalBow3G2159, SalBow3G2198, SalBow3G2206, SalBow3G2213, SalBow3G2222, SalBow3G2226, SalBow3G2239, SalBow3G2285, SalBow3G2300,
SalBow3G2356, SalBow3G2378, SalBow3G2386, SalBow3G2388, SalBow3G2407, SalBow3G2416, SalBow3G2475, SalBow3G2498, SalBow3G2499, SalBow3G2527, SalBow3G2529, SalBow3G2554, SalBow3G2620, SalBow3G2626, SalBow3G2654, SalBow3G2675, SalBow3G2696, SalBow3G2717, SalBow3G2719, SalBow3G2722, SalBow3G2734, SalBow3G2742, SalBow3G2782, SalBow3G2786, SalBow3G2811,
SalBow3G2831, SalBow3G2852, SalBow3G2906, SalBow3G2912, SalBow3G2931, SalBow3G2960, SalBow3G2981, SalBow3G3002, SalBow3G3023, SalBow3G3059, SalBow3G3063, SalBow3G3067, SalBow3G3071, SalBow3G3122, SalBow3G3137, SalBow3G3148, SalBow3G3161, SalBow3G3179, SalBow3G3200, SalBow3G3233, SalBow3G3245, SalBow3G3287, SalBow3G3298, SalBow3G3423, SalBow3G3431,
SalBow3G3513, SalBow3G3554, SalBow3G3561, SalBow3G3562, SalBow3G3617, SalBow3G3634, SalBow3G3655, SalBow3G3660, SalBow3G3711, SalBow3G3712, SalBow3G3762, SalBow3G3769, SalBow3G3793, SalBow3G3806, SalBow3G3844, SalBow3G3845, SalBow3G3914, SalBow3G3937, SalBow3G3984, SalBow3G4010, SalBow3G4055, SalBow3G4057, SalBow3G4084, SalBow3G4124, SalBow3G4131,
SalBow3G4175, SalBow3G4187, SalBow3G4190, SalBow3G4236, SalBow3G4244, SalBow3G4297, SalBow3G4305, SalBow3G4324, SalBow3G4351, SalBow3G4358, SalBow3G4366, SalBow3G4370, SalBow3G4418, SalBow3G4448, SalBow3G4456, SalBow3G4458, SalBow3G4462, SalBow3G4484, SalBow3G4526, SalBow3G4544, SalBow3G4563, SalBow3G4609, SalBow3G4669, SalBow4G0026, SalBow4G0028,
SalBow4G0040, SalBow4G0052, SalBow4G0116, SalBow4G0118, SalBow4G0141, SalBow4G0202, SalBow4G0237, SalBow4G0249, SalBow4G0297, SalBow4G0430, SalBow4G0432, SalBow4G0442, SalBow4G0480, SalBow4G0516, SalBow4G0559, SalBow4G0593, SalBow4G0696, SalBow4G0707, SalBow4G0713, SalBow4G0737, SalBow4G0764, SalBow4G0810, SalBow4G0836, SalBow4G0848, SalBow4G0861,
SalBow4G0890, SalBow4G0902, SalBow4G0937, SalBow4G0985, SalBow4G0987, SalBow4G1017, SalBow4G1065, SalBow4G1080, SalBow4G1086, SalBow4G1127, SalBow4G1129, SalBow4G1185, SalBow4G1207, SalBow4G1209, SalBow4G1216, SalBow4G1256, SalBow4G1265, SalBow4G1273, SalBow4G1278, SalBow4G1291, SalBow4G1302, SalBow4G1304, SalBow4G1334, SalBow4G1335, SalBow4G1361,
SalBow4G1379, SalBow4G1430, SalBow4G1476, SalBow4G1481, SalBow4G1497, SalBow4G1523, SalBow4G1527, SalBow4G1529, SalBow4G1537, SalBow4G1572, SalBow4G1575, SalBow4G1589, SalBow4G1600, SalBow4G1602, SalBow4G1609, SalBow4G1616, SalBow4G1623, SalBow4G1625, SalBow4G1632, SalBow4G1638, SalBow4G1651, SalBow4G1655, SalBow4G1681, SalBow4G1687, SalBow4G1719,
SalBow4G1730, SalBow4G1732, SalBow4G1762, SalBow4G1774, SalBow4G1791, SalBow4G1823, SalBow4G1833, SalBow4G1840, SalBow4G1872, SalBow4G1884, SalBow4G1996, SalBow4G2053, SalBow4G2100, SalBow4G2114, SalBow4G2160, SalBow4G2178, SalBow4G2196, SalBow4G2250, SalBow4G2276, SalBow4G2293, SalBow4G2295, SalBow4G2315, SalBow4G2317, SalBow4G2352, SalBow4G2360,
SalBow4G2369, SalBow4G2458, SalBow4G2469, SalBow4G2494, SalBow4G2506, SalBow4G2533, SalBow4G2540, SalBow4G2547, SalBow4G2550, SalBow4G2582, SalBow4G2609, SalBow4G2616, SalBow4G2646, SalBow4G2659, SalBow4G2673, SalBow4G2732, SalBow4G2745, SalBow4G2758, SalBow4G2807, SalBow4G2810, SalBow4G2850, SalBow4G2863, SalBow4G2865, SalBow4G2879, SalBow4G2902,
SalBow4G2903, SalBow4G2927, SalBow4G2946, SalBow4G2948, SalBow4G2976, SalBow4G3022, SalBow4G3033, SalBow4G3045, SalBow4G3056, SalBow4G3141, SalBow4G3144, SalBow4G3159, SalBow4G3160, SalBow4G3214, SalBow4G3227, SalBow4G3262, SalBow4G3274, SalBow4G3286, SalBow4G3295, SalBow5G0010, SalBow5G0067, SalBow5G0076, SalBow5G0089, SalBow5G0123, SalBow5G0155,
SalBow5G0191, SalBow5G0217, SalBow5G0250, SalBow5G0262, SalBow5G0268, SalBow5G0275, SalBow5G0331, SalBow5G0380, SalBow5G0396, SalBow5G0404, SalBow5G0412, SalBow5G0421, SalBow5G0427, SalBow5G0475, SalBow5G0491, SalBow5G0528, SalBow5G0537, SalBow5G0551, SalBow5G0555, SalBow5G0576, SalBow5G0578, SalBow5G0671, SalBow5G0675, SalBow5G0702, SalBow5G0737,
SalBow5G0751, SalBow5G0756, SalBow5G0773, SalBow5G0812, SalBow5G0815, SalBow5G0823, SalBow5G0828, SalBow5G0829, SalBow5G0868, SalBow5G0871, SalBow5G0952, SalBow5G0957, SalBow5G0976, SalBow5G0997, SalBow5G1012, SalBow5G1061, SalBow5G1080, SalBow5G1098, SalBow5G1102, SalBow5G1150, SalBow5G1154, SalBow5G1165, SalBow5G1196, SalBow5G1209, SalBow5G1259,
SalBow5G1283, SalBow5G1352, SalBow5G1386, SalBow5G1433, SalBow5G1469, SalBow5G1472, SalBow5G1539, SalBow5G1571, SalBow5G1575, SalBow5G1584, SalBow5G1586, SalBow5G1601, SalBow5G1611, SalBow5G1675, SalBow5G1701, SalBow5G1747, SalBow5G1772, SalBow5G1806, SalBow5G1842, SalBow5G1925, SalBow5G1948, SalBow5G1951, SalBow5G1969, SalBow5G1985, SalBow5G2010
